Organism: Paraburkholderia sartisoli. Proteins placed by automatic annotation (unreviewed entries).

Sub-pathway: D-alanine from L-alanine
Step 1 of 1: alanine racemase (EC 5.1.1.1). Genes: SAMN05192564_1011337 (A0A1H4AVU9)
  L-alanine = D-alanine [RHEA:20249]

Pathway: D-alanine biosynthesis (amino-acid biosynthesis) in Paraburkholderia sartisoli.
